Cell wall organisation > cell wall proteins > hydroxyproline-rich glycoprotein activities > arabinogalactan-protein activities > classical arabinogalactan protein
Zea mays, MapMan bin assignment (PLAZA 5.0)

Identifier: 21.4.1.1.1
Parent bin: Cell wall organisation > cell wall proteins > hydroxyproline-rich glycoprotein activities > arabinogalactan-protein activities

Genes assigned to this bin (3):
- LOC100274829 (uncharacterized LOC100274829)
- LOC100281132 (uncharacterized LOC100281132)
- LOC100284989 (fasciclin-like arabinogalactan protein 10)
